Thiamine diphosphate biosynthesis in Pluralibacter gergoviae

Class: Cofactor biosynthesis. Proteins placed by automatic annotation (unreviewed entries).

Sub-pathway: 4-methyl-5-(2-phosphoethyl)-thiazole from 5-(2-hydroxyethyl)-4-methylthiazole
Step 1 of 1: hydroxyethylthiazole kinase (EC 2.7.1.50). Genes: thiM (ABW06_02880, A0A0J5MB22)
  5-(2-hydroxyethyl)-4-methylthiazole + ATP = 4-methyl-5-(2-phosphooxyethyl)-thiazole + ADP + H(+) [RHEA:24212]

Sub-pathway: thiamine phosphate from 4-amino-2-methyl-5-diphosphomethylpyrimidine and 4-methyl-5-(2-phosphoethyl)-thiazole
Step 1 of 1: thiamine phosphate synthase (EC 2.5.1.3). Genes: thiE (ABW06_20915, A0A0J5LNM6)
  4-methyl-5-(2-phosphooxyethyl)-thiazole + 4-amino-2-methyl-5-(diphosphooxymethyl)pyrimidine + H(+) = thiamine phosphate + diphosphate [RHEA:22328]
  2-[(2R,5Z)-2-carboxy-4-methylthiazol-5(2H)-ylidene]ethyl phosphate + 4-amino-2-methyl-5-(diphosphooxymethyl)pyrimidine + 2 H(+) = thiamine phosphate + CO2 + diphosphate [RHEA:47844]
  2-(2-carboxy-4-methylthiazol-5-yl)ethyl phosphate + 4-amino-2-methyl-5-(diphosphooxymethyl)pyrimidine + 2 H(+) = thiamine phosphate + CO2 + diphosphate [RHEA:47848]

Sub-pathway: thiamine phosphate from thiamine
Step 1 of 1: thiamine kinase (EC 2.7.1.89). Genes: thiK (ABW06_04050, A0A0J5LBS9)
  thiamine + ATP = thiamine phosphate + ADP + H(+) [RHEA:12012]

Sub-pathway: thiamine diphosphate from thiamine phosphate
Step 1 of 1: thiamine-phosphate kinase (EC 2.7.4.16). Genes: thiL (ABW06_08760, A0A0J5LZD9)
  thiamine phosphate + ATP = thiamine diphosphate + ADP [RHEA:15913]

Not placed at a step:
Member: tRNA uracil 4-sulfurtransferase (EC 2.8.1.4). Genes: thiI (ABW06_08725, A0A0J5LWK5)
  [ThiI sulfur-carrier protein]-S-sulfanyl-L-cysteine + a uridine in tRNA + 2 reduced [2Fe-2S]-[ferredoxin] + ATP + H(+) = [ThiI sulfur-carrier protein]-L-cysteine + a 4-thiouridine in tRNA + 2 oxidized [2Fe-2S]-[ferredoxin] + AMP + diphosphate [RHEA:24176]
  [ThiS sulfur-carrier protein]-C-terminal Gly-Gly-AMP + S-sulfanyl-L-cysteinyl-[cysteine desulfurase] + AH2 = [ThiS sulfur-carrier protein]-C-terminal-Gly-aminoethanethioate + L-cysteinyl-[cysteine desulfurase] + A + AMP + 2 H(+) [RHEA:43340]
Member: phosphomethylpyrimidine synthase (EC 4.1.99.17). Genes: thiC (ABW06_20920, A0A0J5KVB3)
  5-amino-1-(5-phospho-beta-D-ribosyl)imidazole + S-adenosyl-L-methionine = 4-amino-2-methyl-5-(phosphooxymethyl)pyrimidine + CO + 5'-deoxyadenosine + formate + L-methionine + 3 H(+) [RHEA:24840]
Member: thiazole synthase (EC 2.8.1.10). Genes: thiG (ABW06_20900, A0A0J5LNM0)
  [ThiS sulfur-carrier protein]-C-terminal-Gly-aminoethanethioate + 2-iminoacetate + 1-deoxy-D-xylulose 5-phosphate = [ThiS sulfur-carrier protein]-C-terminal Gly-Gly + 2-[(2R,5Z)-2-carboxy-4-methylthiazol-5(2H)-ylidene]ethyl phosphate + 2 H2O + H(+) [RHEA:26297]
Member: aminopyrimidine aminohydrolase (EC 3.5.99.2). Genes: ABW06_05255 (A0A0J5L9W5)
  4-amino-5-aminomethyl-2-methylpyrimidine + H2O = 4-amino-5-hydroxymethyl-2-methylpyrimidine + NH4(+) [RHEA:31799]
  thiamine + H2O = 5-(2-hydroxyethyl)-4-methylthiazole + 4-amino-5-hydroxymethyl-2-methylpyrimidine + H(+) [RHEA:17509]
Other members. Genes: ABW06_02875 (A0A089PLJ5)
